A KEGG organism pathway
Organism: Empidonax traillii (willow flycatcher) (Eukaryotes > Animals > Birds > Passeriformes)
Genes are placed on KEGG's reference pathway by orthology. The organism may not use every step.

Interactions and regulation (reference wiring, genes placed by orthology):
Key: -> activation, -| inhibition, => induced expression, =| repressed expression, --- binding, -+- dissociation, ..> indirect effect, -/- lost interaction, ... state change.
TGFBR1/TGFBR2/114067323 [TGFBR2] phosphorylates SMAD2/114067837 [SMAD2]/114065087 [SMAD3]
the complex of SH3KBP1 + SH3GL3 group (SH3GL3, SH3GL1, SH3GL2, SH3GLB1, SH3GLB2) + CBL/CBLB --- EGFR group (EGFR, PDGFRA, FGFR2, FGFR3, FGFR4, IGF1R)
the complex of EPN3/EPN2 + EPS15/EPS15L1 --- EGFR group
CBL group (CBL, CBLB, NEDD4, NEDD4L, MDM2, TRAF6, RNF41, ITCH, SMURF1, SMURF2, WWP1) ubiquitinates EGFR group
The complex of GRK7 group (GRK7, GRK3, GRK2, GRK5, GRK4, GRK6, 114066479 [GRK4_5_6]) + ARRB1 phosphorylates CXCR2/CXCR4/114064223 [CCR5]
RHOA --- IL15RA/IL2RB/IL2RG
SRC phosphorylates CAV1/CAV2/CAV3
RAB11FIP2/RAB11FIP5/RAB11FIP1 --- RAB11A/RAB11B
EHD3 --- RBSN
RBSN --- RAB4A
RAB4A --- RUFY1/RUFY2
VPS45 --- RBSN
CHMP5 --- VPS4B/VPS4A
VPS4B/VPS4A --- VTA1
CHMP7 --- CHMP4B/CHMP4C
CHMP4B/CHMP4C --- PDCD6IP
CHMP1B/CHMP1A --- the complex of VPS4B/VPS4A + VTA1; CHMP2B
HGS --- STAM/STAM2
MVB12B --- PDCD6IP

Genes:
PIP5K1B (114056552): phosphatidylinositol 4-phosphate 5-kinase type-1 beta [K00889; EC 2.7.1.68]
PIP5K1C (114070570): phosphatidylinositol 4-phosphate 5-kinase type-1 gamma isoform X1 [K00889; EC 2.7.1.68]
114072474: putative PIP5K1A and PSMD4-like protein [K00889; EC 2.7.1.68]
GRK7 (114068734): rhodopsin kinase [K00909; EC 2.7.11.14]
GRK3 (114066071): beta-adrenergic receptor kinase 2 isoform X1 [K00910; EC 2.7.11.15]
GRK2 (114067868): beta-adrenergic receptor kinase 1 isoform X1 [K00910; EC 2.7.11.15]
PLD1 (114061178): phospholipase D1 isoform X1 [K01115; EC 3.1.4.4]
DNM1 (114054540): dynamin-1 isoform X1 [K01528; EC 3.6.5.5]
DNM3 (114063540): dynamin-3 isoform X1 [K01528; EC 3.6.5.5]
HRAS (114064818): GTPase HRas [K02833]
TRAF6 (114056738): TNF receptor-associated factor 6 [K03175; EC 2.3.2.27]
HSPA8 (114069869): heat shock cognate 71 kDa protein isoform X1 [K03283]
114073255: heat shock cognate 71 kDa protein-like [K03283]
114064223: C-C chemokine receptor type 5-like [K04180]
CXCR4 (114057696): C-X-C chemokine receptor type 4 [K04189]
PARD3 (114059488): partitioning defective protein 3 [K04237]
EGFR (114057239): epidermal growth factor receptor isoform X1 [K04361; EC 2.7.10.1]
PDGFRA (114058301): platelet-derived growth factor receptor alpha [K04363; EC 2.7.10.1]
TGFBR2 (114064578): TGF-beta receptor type-2 [K04388; EC 2.7.11.30]
114067323: TGF-beta receptor type-2 [K04388; EC 2.7.11.30]
CDC42 (114066848): cell division control protein 42 homolog isoform X1 [K04393]
ARRB1 (114059625): beta-arrestin-1 isoform X1 [K04439]
SMAD2 (114058469): mothers against decapentaplegic homolog 2 [K04500]
114067837: mothers against decapentaplegic homolog 2 [K04500]
RHOA (114058660): transforming protein RhoA [K04513]
CLTA (114056943): clathrin light chain A isoform X1 [K04644]
CLTB (114063832): clathrin light chain B isoform X1 [K04645]
CLTCL1 (114061484): clathrin heavy chain 2 isoform X1 [K04646]
CLTC (114067696): clathrin heavy chain 1 isoform X1 [K04646]
TGFBR1 (114063815): TGF-beta receptor type-1 [K04674; EC 2.7.11.30]
SMURF1 (114060178): E3 ubiquitin-protein ligase SMURF1 [K04678; EC 2.3.2.26]
SMURF2 (114065996): E3 ubiquitin-protein ligase SMURF2 isoform X1 [K04678; EC 2.3.2.26]
ZFYVE16 (114056042): MAD, mothers against decapentaplegic interacting protein [K04679]
ZFYVE9 (114062681): MAD, mothers against decapentaplegic interacting protein [K04679]
STAM (114066708): signal transducing adapter molecule 1 [K04705]
STAM2 (114067461): signal transducing adapter molecule 2 isoform X1 [K04705]
CBL (114067820): E3 ubiquitin-protein ligase CBL [K04707; EC 2.3.2.27]
CXCR2 (114055437): C-X-C chemokine receptor type 2 [K05050]
IL15RA (114067844): interleukin 2 receptor alpha [K05068]
IL2RB (114055414): interleukin 2 receptor beta [K05069]
IL2RG (114067449): interleukin 2 receptor gamma [K05070]
IGF1R (114054644): insulin-like growth factor 1 receptor [K05087; EC 2.7.10.1]
FGFR2 (114065192): fibroblast growth factor receptor 2 isoform X1 [K05093; EC 2.7.10.1]
FGFR3 (114061475): fibroblast growth factor receptor 3 isoform X1 [K05094; EC 2.7.10.1]
FGFR4 (114063827): fibroblast growth factor receptor 4 [K05095; EC 2.7.10.1]
ITCH (114070955): E3 ubiquitin-protein ligase Itchy homolog [K05632; EC 2.3.2.26]
WWP1 (114065895): NEDD4-like E3 ubiquitin-protein ligase WWP1 isoform X1 [K05633; EC 2.3.2.26]
SRC (114058090): proto-oncogene tyrosine-protein kinase Src isoform X1 [K05704; EC 2.7.10.2]
GIT1 (114061237): ARF GTPase-activating protein GIT1 isoform X1 [K05737]
ARPC5L (114061990): actin-related protein 2/3 complex subunit 5-like protein [K05754]
ARPC5 (114066108): actin-related protein 2/3 complex subunit 5 [K05754]
ARPC4 (114056815): actin-related protein 2/3 complex subunit 4 [K05755]
ARPC3 (114054959): actin-related protein 2/3 complex subunit 3 [K05756]
ARPC1A (114060185): actin-related protein 2/3 complex subunit 1A [K05757]
ARPC1B (114060196): actin-related protein 2/3 complex subunit 1B [K05757]
ARPC2 (114055430): actin-related protein 2/3 complex subunit 2 [K05758]
PRKCI (114061183): protein kinase C iota type isoform X1 [K06069; EC 2.7.11.13]
114058965: partitioning defective protein 6 [K06093]
PARD6A (114062507): partitioning defective protein 6 [K06093]
PARD6B (114067286): partitioning defective protein 6 [K06093]
CAV1 (114062362): caveolin-1 [K06278]
TFRC (114057584): transferrin receptor [K06503]
IGF2R (114059582): insulin-like growth factor 2 receptor [K06564]
MDM2 (114062165): E3 ubiquitin-protein ligase Mdm2 isoform X1 [K06643; EC 2.3.2.27]
114071143: class I histocompatibility antigen, F10 alpha chain-like [K06751]
114071895: class I histocompatibility antigen, F10 alpha chain-like [K06751]
114072751: class I histocompatibility antigen, F10 alpha chain-like [K06751]
114072838: class I histocompatibility antigen, F10 alpha chain-like [K06751]
RAB35 (114056611): ras-related protein Rab-35 [K07876]
RAB4A (114067004): ras-related protein Rab-4A [K07879]
RAB5A (114069095): ras-related protein Rab-5A [K07887]
RAB5B (114070801): ras-related protein Rab-5B [K07888]
RAB5C (114063663): ras-related protein Rab-5C [K07889]
RAB22A (114056221): ras-related protein Rab-22A [K07891]
RAB31 (114060723): ras-related protein Rab-31 [K07891]
RAB7A (114057955): ras-related protein Rab-7a [K07897; EC 3.6.5.2]
RAB8A (114067126): ras-related protein Rab-8A [K07901]
RAB10 (114071730): ras-related protein Rab-10 [K07903]
RAB11A (114055281): ras-related protein Rab-11A isoform X1 [K07904]
RAB11B (114071604): ras-related protein Rab-11B [K07905]
ARF1 (114070621): ADP-ribosylation factor 1 [K07937]
ARF3 (114071076): ADP-ribosylation factor 3 isoform X1 [K07938]
ARF4 (114057945): ADP-ribosylation factor 4 [K07939]
ARF6 (114070311): ADP-ribosylation factor 6 [K07941]
GRK5 (114060962): G protein-coupled receptor kinase [K08291; EC 2.7.11.16]
GRK4 (114061206): G protein-coupled receptor kinase [K08291; EC 2.7.11.16]
GRK6 (114066262): G protein-coupled receptor kinase [K08291; EC 2.7.11.16]
114066479: G protein-coupled receptor kinase [K08291; EC 2.7.11.16]
DNAJC6 (114061062): putative tyrosine-protein phosphatase auxilin isoform X1 [K09526]
PML (114059791): E3 SUMO-protein ligase PML [K10054; EC 2.3.2.-]
114060460: E3 SUMO-protein ligase PML [K10054; EC 2.3.2.-]
CAPZA2 (114062353): F-actin-capping protein subunit alpha-2 isoform X1 [K10364]
CAPZA1 (114063120): F-actin-capping protein subunit alpha-1 [K10364]
CAPZB (114066859): F-actin-capping protein subunit beta isoform X1 [K10365]
KIF5B (114060592): kinesin-1 heavy chain isoform X1 [K10396; EC 5.6.1.3]
KIF5C (114069445): kinesin heavy chain [K10396; EC 5.6.1.3]
NEDD4 (114056350): E3 ubiquitin-protein ligase NEDD4 isoform X1 [K10591; EC 2.3.2.26]
SH3GL3 (114059027): endophilin-A3 isoform X1 [K11247]
SH3GL1 (114070726): endophilin-A2 isoform X1 [K11247]
SH3GL2 (114072083): endophilin-A1 [K11247]
SH3GLB1 (114057076): endophilin-B1 isoform X1 [K11248]
AP2A2 (114069894): AP-2 complex subunit alpha-2 isoform X1 [K11824]
AP2B1 (114065017): AP-2 complex subunit beta isoform X1 [K11825]
AP2M1 (114060766): AP-2 complex subunit mu isoform X1 [K11826]
AP2S1 (114073535): AP-2 complex subunit sigma [K11827]
USP8 (114059936): ubiquitin carboxyl-terminal hydrolase 8 isoform X1 [K11839; EC 3.4.19.12]
STAMBP (114071509): STAM-binding protein [K11866; EC 3.4.19.12]
RNF41 (114070771): E3 ubiquitin-protein ligase NRDP1 [K11981; EC 2.3.2.27]
HGS (114060331): hepatocyte growth factor-regulated tyrosine kinase substrate isoform X1 [K12182]
TSG101 (114059448): tumor susceptibility gene 101 protein [K12183]
VPS28 (114073618): vacuolar protein sorting-associated protein 28 homolog [K12184]
VPS37B (114054961): vacuolar protein sorting-associated protein 37B [K12185]
VPS37C (114063345): vacuolar protein sorting-associated protein 37C isoform X1 [K12185]
VPS37A (114065453): vacuolar protein sorting-associated protein 37A isoform X1 [K12185]
VPS37D (114068975): vacuolar protein sorting-associated protein 37D [K12185]
MVB12B (114061971): multivesicular body subunit 12B isoform X1 [K12186]
SNF8 (114069428): vacuolar-sorting protein SNF8 [K12188]
VPS25 (114063623): vacuolar protein-sorting-associated protein 25 [K12189]
VPS36 (114059363): vacuolar protein-sorting-associated protein 36 isoform X1 [K12190]
CHMP2B (114066336): charged multivesicular body protein 2b [K12192]
CHMP3 (114058528): charged multivesicular body protein 3 isoform X1 [K12193]
CHMP4B (114057269): charged multivesicular body protein 4b [K12194]
CHMP6 (114068213): charged multivesicular body protein 6 isoform X1 [K12195]
VPS4B (114065313): vacuolar protein sorting-associated protein 4B [K12196]
VPS4A (114067957): vacuolar protein sorting-associated protein 4A [K12196]
CHMP1B (114062063): charged multivesicular body protein 1b [K12197]
CHMP1A (114068156): charged multivesicular body protein 1a [K12197]
CHMP5 (114060986): charged multivesicular body protein 5 [K12198]
VTA1 (114066426): vacuolar protein sorting-associated protein VTA1 homolog isoform X1 [K12199]
PDCD6IP (114061286): programmed cell death 6-interacting protein isoform X1 [K12200]
SH3KBP1 (114058908): SH3 domain-containing kinase-binding protein 1 isoform X1 [K12470]
EPN3 (114055952): epsin-3 isoform X1 [K12471]
EPN2 (114065967): epsin-2 isoform X1 [K12471]
EPS15 (114062600): epidermal growth factor receptor substrate 15 isoform X1 [K12472]
EPS15L1 (114067121): epidermal growth factor receptor substrate 15-like 1 isoform X1 [K12472]
114068690: low density lipoprotein receptor adapter protein 1-like isoform X1 [K12474]
LDLRAP1 (114069023): low density lipoprotein receptor adapter protein 1 isoform X1 [K12474]
DAB2 (114055015): disabled homolog 2 isoform X1 [K12475]
EHD3 (114073399): EH domain-containing protein 3 [K12476]
EHD4 (114056484): EH domain-containing protein 4 [K12477]
EEA1 (114064636): early endosome antigen 1 isoform X1 [K12478]
VPS45 (114071265): vacuolar protein sorting-associated protein 45 [K12479]
RABEP1 (114056695): rab GTPase-binding effector protein 1 isoform X1 [K12480]
RBSN (114069229): rabenosyn-5 isoform X1 [K12481]
RUFY1 (114065209): RUN and FYVE domain-containing protein 1 isoform X1 [K12482]
RUFY2 (114066283): RUN and FYVE domain-containing protein 2 isoform X1 [K12482]
RAB11FIP2 (114064192): rab11 family-interacting protein 2 [K12484]
RAB11FIP5 (114070288): rab11 family-interacting protein 5 isoform X1 [K12484]
RAB11FIP1 (114071034): rab11 family-interacting protein 1 [K12484]
RAB11FIP4 (114056836): rab11 family-interacting protein 4 isoform X1 [K12485]
114069783: rab11 family-interacting protein 3-like isoform X1 [K12485]
SMAP1 (114057638): stromal membrane-associated protein 1 isoform X1 [K12486]
SMAP2 (114071539): stromal membrane-associated protein 2 [K12486]
GIT2 (114062657): ARF GTPase-activating protein GIT2 isoform X1 [K12487]
ASAP1 (114055800): arf-GAP with SH3 domain, ANK repeat and PH domain-containing protein 1 isoform X1 [K12488]
ASAP2 (114058984): arf-GAP with SH3 domain, ANK repeat and PH domain-containing protein 2 isoform X1 [K12488]
114067408: arf-GAP with SH3 domain, ANK repeat and PH domain-containing protein 2-like [K12488]
ASAP3 (114068406): arf-GAP with SH3 domain, ANK repeat and PH domain-containing protein 3 [K12488]
ACAP2 (114057553): arf-GAP with coiled-coil, ANK repeat and PH domain-containing protein 2 isoform X1 [K12489]
ACAP3 (114071277): arf-GAP with coiled-coil, ANK repeat and PH domain-containing protein 3 isoform X1 [K12489]
ARAP3 (114066132): arf-GAP with Rho-GAP domain, ANK repeat and PH domain-containing protein 3 isoform X1 [K12490]
AGAP3 (114068001): arf-GAP with GTPase, ANK repeat and PH domain-containing protein 3 isoform X1 [K12491]
114069982: arf-GAP with GTPase, ANK repeat and PH domain-containing protein 2-like [K12491]
ARFGAP1 (114056413): ADP-ribosylation factor GTPase-activating protein 1 isoform X1 [K12492]
ARFGAP2 (114058821): ADP-ribosylation factor GTPase-activating protein 2 isoform X1 [K12493]
ARFGAP3 (114067081): ADP-ribosylation factor GTPase-activating protein 3 [K12493]
PSD (114054685): PH and SEC7 domain-containing protein 1 isoform X1 [K12494]
PSD2 (114059790): PH and SEC7 domain-containing protein 2 isoform X1 [K12494]
PSD3 (114063342): PH and SEC7 domain-containing protein 3 isoform X1 [K12494]
IQSEC1 (114061766): IQ motif and SEC7 domain-containing protein 1 isoform X1 [K12495]
IQSEC3 (114062776): IQ motif and SEC7 domain-containing protein 3 isoform X1 [K12495]
BIN1 (114055592): myc box-dependent-interacting protein 1 isoform X1 [K12562]
114066141: amphiphysin [K12562]
CAV2 (114062359): caveolin-2 [K12958]
CAV3 (114071677): caveolin-3 isoform X1 [K12959]
NEDD4L (114070189): E3 ubiquitin-protein ligase NEDD4-like isoform X1 [K13305; EC 2.3.2.26]
114059628: folate receptor gamma-like [K13649]
114062211: riboflavin-binding protein [K13649]
114071159: folate receptor gamma-like [K13649]
CHMP7 (114069861): charged multivesicular body protein 7 isoform X1 [K15053]
ACTR2 (114054872): actin-related protein 2 isoform X1 [K17260]
SNX2 (114055341): sorting nexin-2 isoform X1 [K17917]
SNX1 (114060245): sorting nexin-1 [K17917]
SNX3 (114063270): sorting nexin-3 isoform X1 [K17918]
SNX12 (114067447): sorting nexin-12 [K17918]
SNX4 (114067326): LOW QUALITY PROTEIN: sorting nexin-4 [K17919]
SNX6 (114060579): sorting nexin-6 [K17920]
SNX5 (114066235): sorting nexin-5 isoform X1 [K17920]
ARAP1 (114059646): arf-GAP with Rho-GAP domain, ANK repeat and PH domain-containing protein 1 isoform X1 [K18439]
ARAP2 (114059759): arf-GAP with Rho-GAP domain, ANK repeat and PH domain-containing protein 2 [K18440]
CYTH3 (114054732): cytohesin-3 isoform X1 [K18441]
CYTH4 (114055411): LOW QUALITY PROTEIN: cytohesin-4 [K18441]
CYTH1 (114060377): cytohesin-1 isoform X1 [K18441]
114067774: brefeldin A-inhibited guanine nucleotide-exchange protein 1-like [K18442]
ARFGEF1 (114069619): brefeldin A-inhibited guanine nucleotide-exchange protein 1 [K18442]
ARFGEF2 (114069966): LOW QUALITY PROTEIN: brefeldin A-inhibited guanine nucleotide-exchange protein 2 [K18442]
GBF1 (114054684): Golgi-specific brefeldin A-resistance guanine nucleotide exchange factor 1 isoform X1 [K18443]
WASHC1 (114062785): WASH complex subunit 1 isoform X1 [K18461]
WASHC2C (114054710): WASH complex subunit 2C isoform X1 [K18462]
WASHC3 (114056152): WASH complex subunit 3 isoform X1 [K18463]
WASHC5 (114065241): WASH complex subunit 5 [K18464]
WASHC4 (114060725): WASH complex subunit 4 isoform X1 [K18465]
VPS26B (114059524): vacuolar protein sorting-associated protein 26B [K18466]
VPS26A (114066296): vacuolar protein sorting-associated protein 26A [K18466]
VPS29 (114054995): vacuolar protein sorting-associated protein 29 isoform X1 [K18467]
114061495: vacuolar protein sorting-associated protein 29-like isoform X1 [K18467]
VPS35 (114060387): vacuolar protein sorting-associated protein 35 isoform X1 [K18468]
ACTR3 (114066807): actin-related protein 3 [K18584]
114069440: actin-related protein 3B [K18584]
PRKCZ (114063173): protein kinase C zeta type isoform X1 [K18952; EC 2.7.11.13]
SPART (114060973): spartin [K19366]
SPG21 (114055259): maspardin [K19367]
ZFYVE27 (114070833): protrudin [K19368]
WIPF1 (114054883): WAS\/WASL-interacting protein family member 1 [K19475]
WIPF3 (114055671): WAS\/WASL-interacting protein family member 3 [K19475]
WIPF2 (114070871): WAS\/WASL-interacting protein family member 2 [K19475]
IST1 (114067703): vacuolar protein sorting-associated protein IST1 [K19476]
SH3GLB2 (114054520): endophilin-B2 isoform X1 [K21269]
CBLB (114057223): E3 ubiquitin-protein ligase CBL-B isoform X1 [K22517; EC 2.3.2.27]
114065087: mothers against decapentaplegic homolog 3 [K23605]
WASL (114062851): neural Wiskott-Aldrich syndrome protein [K23612]
CHMP4C (114068898): charged multivesicular body protein 4c [K24782]

This pathway is Endocytosis - Empidonax traillii (willow flycatcher).
KEGG pathway etl04144
Class: Cellular Processes > Transport and catabolism

Endocytosis is a mechanism for cells to remove ligands, nutrients, and plasma membrane (PM) proteins, and lipids from the cell surface, bringing them into the cell interior. Transmembrane proteins entering through clathrin-dependent endocytosis (CDE) have sequences in their cytoplasmic domains that bind to the APs (adaptor-related protein complexes) and enable their rapid removal from the PM. In addition to APs and clathrin, there are numerous accessory proteins including dynamin. Depending on the various proteins that enter the endosome membrane, these cargoes are sorted to distinct destinations. Some cargoes, such as nutrient receptors, are recycled back to the PM. Ubiquitylated membrane proteins, such as activated growth-factor receptors, are sorted into intraluminal vesicles and eventually end up in the lysosome lumen via multivesicular endosomes (MVEs). There are distinct mechanisms of clathrin-independent endocytosis (CIE) depending upon the cargo and the cell type.
